Novobiocin biosynthesis - Bacillus smithii
KEGG pathway bsm00401
Organism: Bacillus smithii (Prokaryotes > Bacteria > Bacilli > Bacillus)
Projected from a reference pathway through KEGG orthologs, so not all of it need apply to this organism.
Class: Metabolism > Biosynthesis of other secondary metabolites

Reactions
L-Tyrosine <=> 3-(4-Hydroxyphenyl)pyruvate. L-Tyrosine + 2-Oxoglutarate <=> 3-(4-Hydroxyphenyl)pyruvate + L-Glutamate (R00734, EC 2.6.1.9). Catalysed by histidinol-phosphate aminotransferase: BSM4216_2335.
Prephenate => 3-(4-Hydroxyphenyl)pyruvate. Prephenate + NAD+ <=> 3-(4-Hydroxyphenyl)pyruvate + CO2 + NADH + H+ (R01728, EC 1.3.1.12). Catalysed by prephenate dehydrogenase: BSM4216_2334.
